Organism: Aquilegia oxysepala
Source: MapMan bin assignment (PLAZA 5.0)

Phytochelatin synthase (1):
Aqoxy5G00192

Class lambda S-transferase (7):
Aqoxy2G01907 Aqoxy2G01917 Aqoxy2G01918 Aqoxy5G01638 Aqoxy5G01655 Aqoxy470s001 Aqoxy5G01639

MapMan bin: External stimuli response > toxic compounds > arsenic > glutathione-mediated detoxification
Identifier: 26.7.2.3
Parent bin: External stimuli response > toxic compounds > arsenic
Child terms with annotated genes: External stimuli response > toxic compounds > arsenic > glutathione-mediated detoxification > phytochelatin synthase (PCS) (1); External stimuli response > toxic compounds > arsenic > glutathione-mediated detoxification > class lambda glutathione S-transferase (7)
